A KEGG organism pathway
Organism: Candidatus Bipolaricaulis anaerobius (Prokaryotes > Bacteria > Bacteria incertae sedis > Bipolaricaulis)
The steps and any description are KEGG's general ones. This genome's genes are matched to them by orthology.

## Reaction sequence 1 (genes listed for only part of it)
1. alpha-D-Glucose => alpha-D-Glucose 6-phosphate. ATP + alpha-D-Glucose <=> ADP + alpha-D-Glucose 6-phosphate (R01786, EC 2.7.1.2). Catalysed by glucokinase: glcK (BARAN1_0636).
2. alpha-D-Glucose 6-phosphate <=> D-Fructose 6-phosphate (R13199, EC 5.3.1.9). Catalysed by glucose/mannose-6-phosphate isomerase: BARAN1_0069.
3. D-Fructose 6-phosphate => D-Fructose 1,6-bisphosphate. ATP + D-Fructose 6-phosphate <=> ADP + D-Fructose 1,6-bisphosphate (R00756, EC 2.7.1.11). Catalysed by 6-phosphofructokinase 1: pfkA (BARAN1_0585); ATP-dependent phosphofructokinase / diphosphate-dependent phosphofructokinase: pfp (BARAN1_0979).
4. D-Fructose 1,6-bisphosphate <=> Glycerone phosphate + D-Glyceraldehyde 3-phosphate (R01068, EC 4.1.2.13). Catalysed by fructose 1,6-bisphosphate aldolase/phosphatase: fbp (BARAN1_0197); fructose-bisphosphate aldolase, class II: fba (BARAN1_0978).
5. Glycerone phosphate <=> D-Glyceraldehyde 3-phosphate. D-Glyceraldehyde 3-phosphate <=> Glycerone phosphate (R01015, EC 5.3.1.1). Catalysed by triosephosphate isomerase (TIM): tpiA (BARAN1_0864).
6. D-Glyceraldehyde 3-phosphate <=> 3-Phospho-D-glyceroyl phosphate. D-Glyceraldehyde 3-phosphate + Orthophosphate + NAD+ <=> 3-Phospho-D-glyceroyl phosphate + NADH + H+ (R01061, EC 1.2.1.12). Catalysed by glyceraldehyde 3-phosphate dehydrogenase (phosphorylating): gap (BARAN1_0962).
7. 3-Phospho-D-glyceroyl phosphate <=> 3-Phospho-D-glycerate. Reaction R01512. No gene is listed for this step.
8. 3-Phospho-D-glycerate <=> 2-Phospho-D-glycerate. 2-Phospho-D-glycerate <=> 3-Phospho-D-glycerate (R01518, EC 5.4.2.12). Catalysed by 2,3-bisphosphoglycerate-independent phosphoglycerate mutase: apgM (BARAN1_0502).
9. 2-Phospho-D-glycerate <=> Phosphoenolpyruvate. 2-Phospho-D-glycerate <=> Phosphoenolpyruvate + H2O (R00658, EC 4.2.1.11). Catalysed by enolase 1/2/3: eno (BARAN1_0774).
10. Phosphoenolpyruvate => Pyruvate. ATP + Pyruvate <=> ADP + Phosphoenolpyruvate (R00200, EC 2.7.1.40). Catalysed by pyruvate kinase: ttuE (BARAN1_0106).

## Reaction sequence 2 (genes listed for only part of it)
1. Oxaloacetate => Phosphoenolpyruvate. ATP + Oxaloacetate <=> ADP + Phosphoenolpyruvate + CO2 (R00341, EC 4.1.1.49). Catalysed by phosphoenolpyruvate carboxykinase (ATP): pckA (BARAN1_0003).
2. Phosphoenolpyruvate <=> 2-Phospho-D-glycerate. Reaction R00658 (eno), as in step 9 of reaction sequence 1.
3. 2-Phospho-D-glycerate <=> 3-Phospho-D-glycerate. Reaction R01518 (apgM), as in step 8 of reaction sequence 1.
4. 3-Phospho-D-glycerate <=> 3-Phospho-D-glyceroyl phosphate. Reaction R01512. No gene is listed for this step.
5. 3-Phospho-D-glyceroyl phosphate <=> D-Glyceraldehyde 3-phosphate. Reaction R01061 (gap), as in step 6 of reaction sequence 1.
6. D-Glyceraldehyde 3-phosphate <=> Glycerone phosphate. Reaction R01015 (tpiA), as in step 5 of reaction sequence 1.
7. Glycerone phosphate + D-Glyceraldehyde 3-phosphate <=> D-Fructose 1,6-bisphosphate. Reaction R01068 (fbp, fba), as in step 4 of reaction sequence 1.
8. D-Fructose 1,6-bisphosphate => D-Fructose 6-phosphate. D-Fructose 1,6-bisphosphate + H2O <=> D-Fructose 6-phosphate + Orthophosphate (R00762, EC 3.1.3.11). Catalysed by fructose 1,6-bisphosphate aldolase/phosphatase: fbp; fructose-1,6-bisphosphatase II: glpX (BARAN1_0121).

## Further reactions
  Pyruvate <=> Acetyl-CoA. 2 Reduced ferredoxin + Acetyl-CoA + CO2 + 2 H+ <=> 2 Oxidized ferredoxin + Pyruvate + CoA (R01196, EC 1.2.7.1, 1.2.7.11). Catalysed by pyruvate ferredoxin oxidoreductase alpha subunit: porA (BARAN1_1210); pyruvate ferredoxin oxidoreductase beta subunit: porB (BARAN1_1211); pyruvate ferredoxin oxidoreductase delta subunit: porD (BARAN1_1209); 2-oxoglutarate/2-oxoacid ferredoxin oxidoreductase subunit alpha: BARAN1_0522, vorB (BARAN1_1230), korA (BARAN1_0328); 2-oxoglutarate/2-oxoacid ferredoxin oxidoreductase subunit beta: korB (BARAN1_0523), korB (BARAN1_0327), vorA (BARAN1_1229).
  Enzyme N6-(dihydrolipoyl)lysine <=> Enzyme N6-(lipoyl)lysine. Enzyme N6-(dihydrolipoyl)lysine + NAD+ <=> Enzyme N6-(lipoyl)lysine + NADH + H+ (R07618, EC 1.8.1.4). Catalysed by dihydrolipoyl dehydrogenase: lpd (BARAN1_0087).
  beta-D-Glucose => beta-D-Glucose 6-phosphate. ATP + beta-D-Glucose <=> ADP + beta-D-Glucose 6-phosphate (R01600, EC 2.7.1.2). Catalysed by glucokinase: glcK.
  alpha-D-Glucose 6-phosphate <=> beta-D-Glucose 6-phosphate (R02739, EC 5.3.1.9). Catalysed by glucose/mannose-6-phosphate isomerase: BARAN1_0069.
  alpha-D-Glucose 6-phosphate <=> beta-D-Fructose 6-phosphate (R02740, EC 5.3.1.9). Catalysed by glucose/mannose-6-phosphate isomerase: BARAN1_0069.
  D-Fructose 6-phosphate <=> D-Fructose 1,6-bisphosphate. Diphosphate + D-Fructose 6-phosphate <=> Orthophosphate + D-Fructose 1,6-bisphosphate (R00764, EC 2.7.1.90). Catalysed by ATP-dependent phosphofructokinase / diphosphate-dependent phosphofructokinase: pfp.
  Pyruvate <=> Phosphoenolpyruvate. ATP + Pyruvate + Orthophosphate <=> AMP + Phosphoenolpyruvate + Diphosphate (R00206, EC 2.7.9.1). Catalysed by pyruvate, orthophosphate dikinase: ppdK (BARAN1_0988).
  Acetyl-CoA => Acetate. ATP + Acetate + CoA <=> ADP + Acetyl-CoA + Orthophosphate (R00229, EC 6.2.1.13). Catalysed by acetate---CoA ligase (ADP-forming): acdA (BARAN1_1157).
  Acetate => Acetyl-CoA. ATP + Acetate + CoA <=> AMP + Diphosphate + Acetyl-CoA (R00235, EC 6.2.1.1). Catalysed by acetyl-CoA synthetase: acsA (BARAN1_0797), BARAN1_0160.
  D-Glucose 1-phosphate => alpha-D-Glucose. D-Glucose 1-phosphate + H2O <=> alpha-D-Glucose + Orthophosphate (R00947, EC 3.1.3.10). Catalysed by glucose-1-phosphatase: BARAN1_0828.

Name of this pathway: Glycolysis / Gluconeogenesis - Candidatus Bipolaricaulis anaerobius
KEGG pathway bana00010
Class: Metabolism > Carbohydrate metabolism
